Lipoprotein biosynthesis (N-acyl transfer) in Pseudonocardia bannensis

Class: Protein modification. Proteins placed by automatic annotation (unreviewed entries).

Member: apolipoprotein N-acyltransferase (EC 2.3.1.269). Genes: lnt (HF519_04365, A0A848DDY4)
  N-terminal S-1,2-diacyl-sn-glyceryl-L-cysteinyl-[lipoprotein] + a glycerophospholipid = N-acyl-S-1,2-diacyl-sn-glyceryl-L-cysteinyl-[lipoprotein] + a 2-acyl-sn-glycero-3-phospholipid + H(+) [RHEA:48228]
